# Photosynthesis > photophosphorylation > cytochrome b6/f complex > assembly > CCB cytochrome b6 maturation system (system IV) > assembly factor (CCB3)

Organism: Schrenkiella parvula
Source: MapMan bin assignment (PLAZA 5.0)

Genes assigned to this bin (1):
- Sp7g06080

Identifier: 1.1.2.9.1.3
Parent bin: Photosynthesis > photophosphorylation > cytochrome b6/f complex > assembly > CCB cytochrome b6 maturation system (system IV)
